Organism: Tropicimonas isoalkanivorans. Proteins placed by automatic annotation (unreviewed entries).

Member: L-erythrulose-1-phosphate isomerase (EC 5.3.1.33). Genes: tpiA (SAMN04488094_102338, A0A1I1FXX2), SAMN04488094_113142 (A0A1I1P7X9)
  L-erythrulose 1-phosphate = D-erythrulose 4-phosphate [RHEA:49588]

Pathway: erythritol degradation (carbohydrate metabolism) in Tropicimonas isoalkanivorans.
